Ureide biosynthesis

Organism: Populus trichocarpa
Source: Plant Reactome R-PTI-1119407; GO: ureide biosynthetic process (GO:0010137)

Inferred computationally, by protein orthology, from the curated rice pathway; names of forms and residue numbers follow that pathway's proteins.

Parent pathway: Nucleotide metabolism

Steps, following the curated links (steps without a link are placed after those that make their inputs):

Reaction 1: Xanthine dehydrogenase
Inputs: H2O + NAD+ [cytosol] + xanthine [cytosol]
Outputs: H+ [cytosol] + NADH [cytosol] + urate [cytosol]
Enzyme or catalyst: LOC7467360 [cytosol], xanthine dehydrogenase activity (EC 1.17.1.4)
Where:
  xanthine = 9H-xanthine
  urate = 7,9-dihydro-1H-purine-2,6,8(3H)-trione
Followed by: step 2

Reaction 2: Urate oxidase
Inputs: H2O + O2 + urate [peroxisomal matrix]
Outputs: 5-hydroxyisouric acid [peroxisomal matrix] + H2O2 [peroxisomal matrix]
Enzyme or catalyst: LOC7491607 [peroxisomal matrix], urate oxidase activity (EC 1.7.3.3)
Followed by: step 3

Reaction 3: Hydroxyisourate hydrolase
Inputs: H2O + 5-hydroxyisouric acid [peroxisomal matrix]
Outputs: 5-hydroxy-2-oxo-4-ureido-2,5-dihydro-1H imidazole-5-carboxylate [peroxisomal matrix]
Enzyme or catalyst: LOC7488606 [peroxisomal matrix], hydroxyisourate hydrolase activity (EC 3.5.2.17)

Reaction 4: IMP dehydrogenase
Inputs: H2O + NAD+ [plastid stroma] + IMP [plastid stroma]
Outputs: NADH [plastid stroma] + XMP [plastid stroma]
Enzyme or catalyst: Homologues of CBS domain containing protein [plastid], IMP dehydrogenase activity (EC 1.1.1.205)
Where:
  XMP = 5'-xanthylate(2-)
  Homologues of CBS domain containing protein = any of LOC7466779, LOC7455180

Reaction 5: IMP dehydrogenase
Inputs: H2O + NAD+ [peroxisomal matrix] + IMP [peroxisomal matrix]
Outputs: NADH [peroxisomal matrix] + XMP [peroxisomal matrix]
Enzyme or catalyst: Homologues of CBS domain containing protein [peroxisomal matrix], IMP dehydrogenase activity (EC 1.1.1.205)

Members (7): LOC18101436, LOC7455180, LOC7464557, LOC7466779, LOC7467360, LOC7488606, LOC7491607